# Homologous recombination - Carnobacterium antarcticum
KEGG pathway carc03440
Organism: Carnobacterium antarcticum (Prokaryotes > Bacteria > Bacilli > Carnobacterium)
Derived from the reference map by orthology, which does not show that the pathway is active here.
Class: Genetic Information Processing > Replication and repair

Homologous recombination (HR) is essential for the accurate repair of DNA double-strand breaks (DSBs), potentially lethal lesions. HR takes place in the late S-G2 phase of the cell cycle and involves the generation of a single-stranded region of DNA, followed by strand invasion, formation of a Holliday junction, DNA synthesis using the intact strand as a template, branch migration and resolution. It is investigated that RecA/Rad51 family proteins play a central role. The breast cancer susceptibility protein Brca2 and the RecQ helicase BLM (Bloom syndrome mutated) are tumor suppressors that maintain genome integrity, at least in part, through HR.

[Genes]
- NY10_516: Single-stranded-DNA-specific exonuclease RecJ [K07462; EC 3.1.-.-]
- NY10_1073: Single-stranded DNA-binding protein [K03111]
- NY10_110: Single-stranded DNA-binding protein [K03111]
- NY10_1759: Single-stranded DNA-binding protein [K03111]
- NY10_418: Single-stranded DNA-binding protein [K03111]
- NY10_1755: DNA recombination and repair protein RecF [K03629]
- NY10_586: DNA recombination and repair protein RecO [K03584]
- NY10_1913: Recombination protein RecR [K06187]
- NY10_2388: RecA protein [K03553]
- NY10_2431: DNA polymerase I [K02335; EC 2.7.7.7]
- NY10_2395: Holliday junction DNA helicase RuvA [K03550]
- NY10_2396: Holliday junction DNA helicase RuvB [K03551; EC 5.6.2.4]
- NY10_332: ATP-dependent DNA helicase RecG [K03655; EC 5.6.2.4]
- NY10_241: RecD-like DNA helicase YrrC [K03581; EC 3.1.11.5]
- NY10_359: DNA polymerase III alpha subunit [K02337; EC 2.7.7.7]
- NY10_537: DNA polymerase III alpha subunit [K03763; EC 2.7.7.7]
- NY10_1753: DNA polymerase III beta subunit [K02338; EC 2.7.7.7]
- NY10_1911: DNA polymerase III subunits gamma and tau [K02343; EC 2.7.7.7]
- NY10_282: DNA polymerase III delta subunit [K02340; EC 2.7.7.7]
- NY10_1917: DNA polymerase III delta prime subunit [K02341; EC 2.7.7.7]
- NY10_1310: Exonuclease [K02342; EC 2.7.7.7]
- NY10_320: Helicase PriA essential [K04066; EC 5.6.2.4]
